# DNA damage response > homologous recombination repair (HR) > Smc5-Smc6 complex > NSE2-SMC5-SMC6 subcomplex > component SMC6

Organism: Chenopodium quinoa
Source: MapMan bin assignment (MapMan store resource 546)

Genes assigned to this bin (2):
- aur62015432-ra
- aur62002220-ra

Identifier: 14.3.4.1.2
Parent bin: DNA damage response > homologous recombination repair (HR) > Smc5-Smc6 complex > NSE2-SMC5-SMC6 subcomplex
